Phospholipid biosynthesis in Candidatus Carsonella ruddii DC

Genome GCF_000441575.1 (Gammaproteobacteria); 1 of 8 orthologous groups present.

- Cls, Phosphatidylserine/phosphatidylglycerophosphate/cardiolipin synthase (COG1502; EC 2.7.8.8): CRDC_RS00495 (WP_020915805.1, 364 aa)
Not found in this genome: PlsB (COG2937), PlsC (COG0204), CdsA (COG0575), Psd (COG0688), PgsA (COG0558), PgpA (COG1267), PgpB (COG0671)
